Organism: Rhododendron simsii. Proteins placed by automatic annotation (unreviewed entries).

Sub-pathway: pyruvate from L-alanine
Step 1 of 1: glycine transaminase (EC 2.6.1.4); alanine--glyoxylate transaminase (EC 2.6.1.44). Genes: RHSIM_Rhsim12G0112100 (A0A834G822)
  glycine + 2-oxoglutarate = glyoxylate + L-glutamate [RHEA:14089]
  glyoxylate + L-alanine = glycine + pyruvate [RHEA:24248]

Not placed at a step:
Other members. Genes: RHSIM_Rhsim08G0244600 (A0A834LFW9)

Pathway: L-alanine degradation via transaminase pathway (amino-acid degradation) in Rhododendron simsii.
